Proline biosynthesis in Clostridium tetani E88 Massachusetts

Genome GCF_000007625.1 (Clostridia); 3 of 4 orthologous groups present.

- ProB, Glutamate 5-kinase (COG0263; EC 2.7.2.11): CTC_RS05240 (WP_035110487.1, 267 aa)
- ProA, Gamma-glutamyl phosphate reductase (COG0014; EC 1.2.1.41): CTC_RS05235 (WP_011099288.1, 428 aa)
- ProC, Pyrroline-5-carboxylate reductase (COG0345; EC 1.5.1.2): CTC_RS12490 (WP_011100558.1, 270 aa)
Not found in this genome: OCDMu (COG2423)
